Organism: Streptomyces caeruleatus. Proteins placed by automatic annotation (unreviewed entries).

Sub-pathway: (S)-malate from isocitrate
Step 2 of 2: malate synthase (EC 2.3.3.9). Genes: AQJ67_04675 (A0A101U8I3)
  glyoxylate + acetyl-CoA + H2O = (S)-malate + CoA + H(+) [RHEA:18181]

Pathway: glyoxylate cycle (carbohydrate metabolism) in Streptomyces caeruleatus.
